(R)-pantothenate biosynthesis in Rhizopus azygosporus

Class: Cofactor biosynthesis. Proteins placed by automatic annotation (unreviewed entries).

Sub-pathway: (R)-pantoate from 3-methyl-2-oxobutanoate
Step 1 of 2: 3-methyl-2-oxobutanoate hydroxymethyltransferase (EC 2.1.2.11). Genes: CU097_005329 (A0A367JC88), CU097_011614 (A0A367K5D3)
  (6R)-5,10-methylene-5,6,7,8-tetrahydrofolate + 3-methyl-2-oxobutanoate + H2O = 2-dehydropantoate + (6S)-5,6,7,8-tetrahydrofolate [RHEA:11824]

Sub-pathway: (R)-pantothenate from (R)-pantoate and beta-alanine
Step 1 of 1: pantoate--beta-alanine ligase (AMP-forming) (EC 6.3.2.1). Genes: PAN6_1 (CU097_002354, A0A367IRR9), PAN6_2 (CU097_002498, A0A367JXJ0)
  (R)-pantoate + beta-alanine + ATP = (R)-pantothenate + AMP + diphosphate + H(+) [RHEA:10912]
